Histidine metabolism - Acanthamoeba castellanii
KEGG pathway acan00340
Organism: Acanthamoeba castellanii (Eukaryotes > Protists > Amoebozoa > Acanthamoeba)
The steps and any description are KEGG's general ones. This genome's genes are matched to them by orthology.
Class: Metabolism > Amino acid metabolism

Histidine degradation, histidine => N-formiminoglutamate => glutamate (module M00045, complete in this genome)
Step 1: L-Histidine => Urocanate. L-Histidine <=> Urocanate + Ammonia (R01168, EC 4.3.1.3). Catalysed by histidine ammonia-lyase: ACA1_226550.
Step 2: Urocanate => 4-Imidazolone-5-propanoate. 4-Imidazolone-5-propanoate <=> Urocanate + H2O (R02914, EC 4.2.1.49). Catalysed by urocanate hydratase: ACA1_091070.
Step 3: 4-Imidazolone-5-propanoate => N-Formimino-L-glutamate. 4-Imidazolone-5-propanoate + H2O <=> N-Formimino-L-glutamate (R02288, EC 3.5.2.7). Catalysed by imidazolonepropionase: ACA1_383780.
Step 4: N-Formimino-L-glutamate => N-Formyl-L-glutamate. Reaction R02286. No gene is listed for this step.
Step 5: N-Formyl-L-glutamate => L-Glutamate. Reaction R00525. No gene is listed for this step.
- Alternative to steps 4-5: N-Formimino-L-glutamate => L-Glutamate. N-Formimino-L-glutamate + H2O <=> L-Glutamate + Formamide (R02285, EC 3.5.3.8). Catalysed by formiminoglutamase: ACA1_074670.

Further reactions
- 1-(5-Phospho-D-ribosyl)-ATP => Phosphoribosyl-AMP. 1-(5-Phospho-D-ribosyl)-ATP + H2O <=> Phosphoribosyl-AMP + Diphosphate (R04035, EC 3.6.1.31). Catalysed by phosphoribosyl-ATP pyrophosphohydrolase / phosphoribosyl-AMP cyclohydrolase / histidinol dehydrogenase: ACA1_256390.
- Phosphoribosyl-AMP => 5-(5-Phospho-D-ribosylaminoformimino)-1-(5-phosphoribosyl)-imidazole-4-carboxamide. Phosphoribosyl-AMP + H2O <=> 5-(5-Phospho-D-ribosylaminoformimino)-1-(5-phosphoribosyl)-imidazole-4-carboxamide (R04037, EC 3.5.4.19). Catalysed by phosphoribosyl-ATP pyrophosphohydrolase / phosphoribosyl-AMP cyclohydrolase / histidinol dehydrogenase: ACA1_256390.
- D-erythro-1-(Imidazol-4-yl)glycerol 3-phosphate => 3-(Imidazol-4-yl)-2-oxopropyl phosphate. D-erythro-1-(Imidazol-4-yl)glycerol 3-phosphate <=> 3-(Imidazol-4-yl)-2-oxopropyl phosphate + H2O (R03457, EC 4.2.1.19). Catalysed by imidazoleglycerol-phosphate dehydratase: ACA1_185170.
- 3-(Imidazol-4-yl)-2-oxopropyl phosphate <=> L-Histidinol phosphate. L-Histidinol phosphate + 2-Oxoglutarate <=> 3-(Imidazol-4-yl)-2-oxopropyl phosphate + L-Glutamate (R03243, EC 2.6.1.9). Catalysed by histidinol-phosphate aminotransferase: ACA1_184770.
- L-Histidinol => L-Histidinal. L-Histidinol + NAD+ <=> L-Histidinal + NADH + H+ (R03012, EC 1.1.1.23). Catalysed by phosphoribosyl-ATP pyrophosphohydrolase / phosphoribosyl-AMP cyclohydrolase / histidinol dehydrogenase: ACA1_256390.
- L-Histidinal => L-Histidine. L-Histidinal + H2O + NAD+ <=> L-Histidine + NADH + H+ (R01163, EC 1.1.1.23). Catalysed by phosphoribosyl-ATP pyrophosphohydrolase / phosphoribosyl-AMP cyclohydrolase / histidinol dehydrogenase: ACA1_256390.
- Imidazole-4-acetaldehyde => Imidazole-4-acetate. Imidazole-4-acetaldehyde + NAD+ + H2O <=> Imidazole-4-acetate + NADH + H+ (R04065, EC 1.2.1.3). Catalysed by aldehyde dehydrogenase (NAD+): ACA1_012270, ACA1_049990, ACA1_173970, ACA1_280650; aldehyde dehydrogenase family 7 member A1: ACA1_164050.
- Histamine => Imidazole-4-acetaldehyde. Histamine + Oxygen + H2O <=> Imidazole-4-acetaldehyde + Ammonia + Hydrogen peroxide (R02150, EC 1.4.3.22). Catalysed by diamine oxidase: ACA1_076120.
- N-Methylhistamine => Methylimidazole acetaldehyde. N-Methylhistamine + H2O + Oxygen <=> Methylimidazole acetaldehyde + Ammonia + Hydrogen peroxide (R04674, EC 1.4.3.22, 1.4.3.4). Catalysed by monoamine oxidase: ACA1_075370, ACA1_097590, ACA1_396420; diamine oxidase: ACA1_076120.

Modules complete in this genome
- Histidine degradation, histidine => N-formiminoglutamate => glutamate (M00045)
